One subsystem of 71388.4 (emmamglass/ProbioticsAndWomensHealth), a genome-scale metabolic model of Vibrio halioticoli: 32 reactions and 40 genes.
The model file names no subsystems; reactions are grouped by the subsystem or pathway that their identifiers have in BiGG, VMH, KEGG or MetaCyc, so a group may be only a fragment of its pathway.
Gene identifiers with a prefix, such as pvd:CFBP1590__3976, appear to be sequence matches in KEGG and can belong to other species.

reaction | equation | compartment | EC | gene rule | PMID
4-Hydroxybenzoyl-CoA hydrolase | 4-Hydroxybenzoyl-CoA + H2O => 4-Hydroxybenzoate + CoA + H+ | cytosol | 3.1.2.23 | pvd:CFBP1590__3976 or apac:S7S_06315 | -
All-Trans-Octaprenyl-Diphosphate:4-Hydroxybenzoate 3-Octaprenyltransferase | 4-Hydroxybenzoate + Farnesylfarnesylgeraniol => 3-Octaprenyl-4-hydroxybenzoate + PPi + H+ | cytosol | 2.5.1.-, 2.5.1.39 | vbr:A6E01_12610 | -
Polyisopentenylpyrolinate:4-hydroxybenzoate nonaprenyltransferase | Polyprenyl diphosphate + 4-Hydroxybenzoate <=> PPi + H+ + 4-Hydroxy-3-polyprenylbenzoate | cytosol | 2.5.1.-, 2.5.1.39 | vbr:A6E01_12610 | -
4-hydroxy-3-polyprenylbenzoate carboxy-lyase | 2-Polyprenylphenol + CO2 <=> 4-Hydroxy-3-polyprenylbenzoate + H+ | cytosol | 4.1.1.- | vbr:A6E01_12790 or vbr:A6E01_01485 | -
Tyrosine Transaminase | L-Tyrosine + 2-Oxoglutarate <=> p-hydroxyphenylpyruvate + L-Glutamate | cytosol | 2.6.1.1, 2.6.1.5, 2.6.1.57 | vbr:A6E01_05280 or vbr:A6E01_16095 or vbr:A6E01_13505 or vbr:A6E01_07015 | -
chorismate pyruvate-lyase (4-hydroxybenzoate-forming) | Chorismate => Pyruvate + 4-Hydroxybenzoate | cytosol | 4.1.3.40 | vbr:A6E01_12615 | -
RXN-2562 | delta-Tocopherol + S-Adenosyl-L-methionine => beta-Tocopherol + S-Adenosyl-homocysteine + H+ | cytosol | 2.1.1.95 | calt:Cal6303_2077 or cyn:Cyan7425_3207 | -
R05614 | S-Adenosyl-L-methionine + 2-Octaprenyl-3-methyl-5-hydroxy-6-methoxy-1,4-benzoquinone <=> S-Adenosyl-homocysteine + Ubiquinone-8 + 3 H+ | cytosol | 2.1.1.64 | vbr:A6E01_07090 or dih:G7047_00325 or jag:GJA_4097 or smaz:LH19_08080 or sphm:G432_17560 or age:AA314_01554 or bdz:DOM22_18490 | -
S-Adenosyl-L-Methionine:3-(All-Trans-Octaprenyl)Benzene-1,2-Diol 2-O-Methyltransferase | 2-Octaprenyl-6-hydroxyphenol + S-Adenosyl-L-methionine <=> 2-Octaprenyl-6-methoxyphenol + S-Adenosyl-homocysteine + H+ | cytosol | 2.1.1.222 | vbr:A6E01_07090 or dih:G7047_00325 or jag:GJA_4097 or smaz:LH19_08080 or sphm:G432_17560 or age:AA314_01554 or bdz:DOM22_18490 | -
S-Adenosyl-L-Methionine:3-Polyprenylcatechol 1-O-Methyltransferase; | 3-Polyprenylcatechol + S-Adenosyl-L-methionine <=> 2-Polyprenyl-6-methoxyphenol + S-Adenosyl-homocysteine + H+ | cytosol | 2.1.1.-, 2.1.1.222 | vbr:A6E01_07090 or dih:G7047_00325 or jag:GJA_4097 or smaz:LH19_08080 or sphm:G432_17560 or age:AA314_01554 or bdz:DOM22_18490 | -
R08781 | 2-Polyprenyl-3-methyl-5-hydroxy-6-methoxy-1,4-benzoquinone + S-Adenosyl-L-methionine <=> S-Adenosyl-homocysteine + Q | cytosol | 2.1.1.114, 2.1.1.64 | vbr:A6E01_07090 or dih:G7047_00325 or jag:GJA_4097 or smaz:LH19_08080 or sphm:G432_17560 or age:AA314_01554 or bdz:DOM22_18490 | -
R08774 | 2-Polyprenyl-6-methoxy-1,4-benzoquinone + S-Adenosyl-L-methionine <=> 2-Polyprenyl-3-methyl-6-methoxy-1,4-benzoquinone + S-Adenosyl-homocysteine + H+ | cytosol | 2.1.1.201 | vbr:A6E01_00565 or nhl:Nhal_3597 | -
S-Adenosyl-L-Methione:Demethylmenaquinone Methyltransferase | 2dmmq7 + S-Adenosyl-L-methionine <=> S-Adenosyl-homocysteine + H+ + mql7 | cytosol | 2.1.1.163 | vbr:A6E01_00565 or nhl:Nhal_3597 | -
S-adenosyl-L-methione:demethylmenaquinol methyltransferase | Demethylmenaquinol + S-Adenosyl-L-methionine <=> S-Adenosyl-homocysteine + H+ + Menaquinol | cytosol | 2.1.1.163 | vbr:A6E01_00565 or nhl:Nhal_3597 | -
Nadh:Menaquinone Oxidoreductase | NADH + H+ + mql7 <=> NAD + Menaquinol | cytosol | 1.6.5.2 | esj:SJ05684_b55300 or cbut:ATN24_14650 or doa:AXF15_03405 or cvi:CV_0290 or bcz:BCE33L3128 | -
R08775 | NADPH + O2 + 2-Polyprenyl-3-methyl-6-methoxy-1,4-benzoquinone <=> 2-Polyprenyl-3-methyl-5-hydroxy-6-methoxy-1,4-benzoquinone + H2O + NADP | cytosol | 1.14.13.- | vbr:A6E01_03365 | -
R08773 | O2 + 2-Polyprenyl-6-methoxyphenol <=> 2-Polyprenyl-6-methoxy-1,4-benzoquinone + H2O | cytosol | 1.14.13.- | vbr:A6E01_10965 | -
S-adenosyl-L-methionine:gamma-tocopherol 5-O-methyltransferase | gamma-Tocopherol + S-Adenosyl-L-methionine => Vitamin E + S-Adenosyl-homocysteine + H+ | cytosol | 2.1.1.95 | calt:Cal6303_2077 or cyn:Cyan7425_3207 | -
R08588 | Dehypoxanthine futalosine => Cyclic de-hypoxanthine futalosine + 2 H+ | cytosol | 1.21.-.- | tts:Ththe16_1102 | -
rxn03394 | 2-Octaprenylphenol + NADPH + O2 + H+ => 2-Octaprenyl-6-hydroxyphenol + H2O + NADP | cytosol | 1.14.13.- | cmai:BFX80_17025 or vbr:A6E01_10960 | -
2-polyprenylphenol,NADPH:oxygen oxidoreductase (6-hydroxylating) | NADPH + O2 + H+ + 2-Polyprenylphenol <=> H2O + NADP + 3-Polyprenylcatechol | cytosol | - | cmai:BFX80_17025 or vbr:A6E01_10960 | -
rxn03397_c | 2-Octaprenyl-6-methoxy-1,4-benzoquinone + S-Adenosyl-L-methionine => 2-Octaprenyl-3-methyl-6-methoxy-1,4-benzoquinone + S-Adenosyl-homocysteine + H+ | cytosol | 2.1.1.201 | vbr:A6E01_00565 or nhl:Nhal_3597 | -
2-Octaprenyl-3-Methyl-6-Methoxy-1,4-Benzoquinone ,Nadph2:Oxygen Oxidoreductase | NADPH + O2 + 3 H+ + 2-Octaprenyl-3-methyl-6-methoxy-1,4-benzoquinone => 2-Octaprenyl-3-methyl-5-hydroxy-6-methoxy-1,4-benzoquinone + H2O + NADP | cytosol | 1.14.13.- | vbr:A6E01_03365 | -
Menf | Chorismate <=> Isochorismate | cytosol | 5.4.4.2, 5.4.99.6 | vbr:A6E01_03725 | -
Sephchc Synthase | Isochorismate + 2-Oxoglutarate + H+ => CO2 + 2-Succinyl-5-enolpyruvyl-6-hydroxy-3-cyclohexene-1-carboxylate | cytosol | 2.2.1.9 | vbr:A6E01_03730 | -
5-Enolpyruvoyl-6-Hydroxy-2-Succinylcyclohex-3-Ene-1-Carboxylate Pyruvate-Lyase [(1R,6R)-6-Hydroxy-2-Succinylcyclohexa-2,4-Diene-1-Carboxylate-Forming] | 2-Succinyl-5-enolpyruvyl-6-hydroxy-3-cyclohexene-1-carboxylate => SHCHC + Pyruvate | cytosol | 4.2.99.20 | vbr:A6E01_03735 or sscz:RN70_09030 | -
(1R,6R)-6-hydroxy-2-succinylcyclohexa-2,4-diene-1-carboxylate hydrolyase (2-succinylbenzoate-forming) | SHCHC => H2O + Succinylbenzoate | cytosol | 4.2.1.113 | vbr:A6E01_03740 | -
O-Succinylbenzoate:CoA ligase (AMP-forming) | Succinylbenzoate + ATP + CoA => Succinylbenzoyl-CoA + PPi + AMP + H+ | cytosol | 6.2.1.26 | vbr:A6E01_03745 | -
Naphthoate Synthase | H+ + Succinylbenzoyl-CoA <=> H2O + 1,4-Dihydroxy-2-naphthoyl-CoA | cytosol | 4.1.3.36 | vbr:A6E01_04880 | -
1,4-dihydroxy-2-naphthoyl-CoA hydrolase | 1,4-Dihydroxy-2-naphthoyl-CoA + H2O => 1-4-Dihydroxy-2-naphthoate + CoA + H+ | cytosol | 3.1.2.28 | vbr:A6E01_16420 | -
rxn04673 | Phytyl diphosphate + 1-4-Dihydroxy-2-naphthoate => Demethylphylloquinone + CO2 + PPi + 2 H+ | cytosol | 2.5.1.- | vbr:A6E01_11975 | -
rxn04674 | Demethylphylloquinone + S-Adenosyl-L-methionine => Vitamin K1 + S-Adenosyl-homocysteine + H+ | cytosol | 2.1.1.163 | vbr:A6E01_00565 or nhl:Nhal_3597 | -

Genes: vbr:A6E01_07090, dih:G7047_00325, jag:GJA_4097, smaz:LH19_08080, sphm:G432_17560, age:AA314_01554, bdz:DOM22_18490, pvd:CFBP1590__3976, apac:S7S_06315, vbr:A6E01_05280, vbr:A6E01_16095, vbr:A6E01_13505, vbr:A6E01_07015, vbr:A6E01_12790, vbr:A6E01_01485, vbr:A6E01_03745, vbr:A6E01_12615, calt:Cal6303_2077, cyn:Cyan7425_3207, tts:Ththe16_1102, vbr:A6E01_16420, vbr:A6E01_12610, cmai:BFX80_17025, vbr:A6E01_10960, esj:SJ05684_b55300, cbut:ATN24_14650, doa:AXF15_03405, cvi:CV_0290, bcz:BCE33L3128, vbr:A6E01_00565, nhl:Nhal_3597, vbr:A6E01_11975, vbr:A6E01_03735, sscz:RN70_09030, vbr:A6E01_03730, vbr:A6E01_10965, vbr:A6E01_03725, vbr:A6E01_03740, vbr:A6E01_04880, vbr:A6E01_03365

Subsystem: Ubiquinone and other terpenoid-quinone biosynthesis